# Protein biosynthesis > organelle machinery > mitochondrial ribosome > large ribosomal subunit proteome > component mtRPL28

Organism: Selaginella moellendorffii
Source: MapMan bin assignment (PLAZA 5.0)

Genes assigned to this bin (1):
- SMO367G1088

Identifier: 17.7.1.1.25
Parent bin: Protein biosynthesis > organelle machinery > mitochondrial ribosome > large ribosomal subunit proteome
